A KEGG organism pathway
Organism: Methanoregula boonei (Prokaryotes > Archaea > Methanobacteriota > Methanoregula)
Projected from a reference pathway through KEGG orthologs, so not all of it need apply to this organism.

[Reaction sequence 1]
(1) Siroheme => 12,18-Didecarboxysiroheme. Siroheme <=> 12,18-Didecarboxysiroheme + 2 CO2 (R12000, EC 4.1.1.111). Catalysed by siroheme decarboxylase: Mboo_0956, Mboo_0957.
(2) 12,18-Didecarboxysiroheme <=> Fe-coproporphyrin III (R12001). Catalysed by Fe-coproporphyrin III synthase: Mboo_0955.
(3) Fe-coproporphyrin III => Heme. Fe-coproporphyrin III + 2 S-Adenosyl-L-methionine <=> Heme + 2 CO2 + 2 5'-Deoxyadenosine + 2 L-Methionine (R12002, EC 1.3.98.6). Catalysed by AdoMet-dependent heme synthase: Mboo_0958.

[Reaction sequence 2 (genes listed for only part of it)]
(1) Uroporphyrinogen III => Precorrin 2. 2 S-Adenosyl-L-methionine + Uroporphyrinogen III <=> 2 S-Adenosyl-L-homocysteine + Precorrin 2 (R03194, EC 2.1.1.107). Catalysed by uroporphyrin-III C-methyltransferase: Mboo_1233.
(2) Precorrin 2 => Sirohydrochlorin. Precorrin 2 + NAD+ <=> Sirohydrochlorin + NADH + H+ (R03947, EC 1.3.1.76). Catalysed by precorrin-2 dehydrogenase: Mboo_1239.
(3) Sirohydrochlorin => Cobalt-sirohydrochlorin. Sirohydrochlorin + Cobalt ion <=> Cobalt-sirohydrochlorin + 2 H+ (R05807, EC 4.99.1.3). Catalysed by sirohydrochlorin cobalto/nickelchelatase: Mboo_1417.
(4) Cobalt-sirohydrochlorin => Cobalt-factor III. Cobalt-sirohydrochlorin + S-Adenosyl-L-methionine <=> Cobalt-factor III + S-Adenosyl-L-homocysteine (R05808, EC 2.1.1.151). Catalysed by precorrin-2/cobalt-factor-2 C20-methyltransferase: Mboo_1229.
(5) Cobalt-factor III => Cobalt-precorrin 4. S-Adenosyl-L-methionine + Cobalt-factor III + Reduced acceptor <=> S-Adenosyl-L-homocysteine + Cobalt-precorrin 4 + Acceptor (R11580, EC 2.1.1.272). Catalysed by precorrin-3B C17-methyltransferase / cobalt-factor III methyltransferase: Mboo_1226.
(6) Cobalt-precorrin 4 => Cobalt-precorrin 5A. Cobalt-precorrin 4 + S-Adenosyl-L-methionine <=> Cobalt-precorrin 5A + S-Adenosyl-L-homocysteine (R05810, EC 2.1.1.271). Catalysed by precorrin-4/cobalt-precorrin-4 C11-methyltransferase: Mboo_1228.
(7) Cobalt-precorrin 5A => Cobalt-precorrin 5B. Cobalt-precorrin 5A + H2O <=> Cobalt-precorrin 5B + Acetaldehyde (R07772, EC 3.7.1.12). Catalysed by cobalt-precorrin 5A hydrolase: Mboo_1227.
(8) Cobalt-precorrin 5B => Cobalt-precorrin 6. Cobalt-precorrin 5B + S-Adenosyl-L-methionine <=> Cobalt-precorrin 6 + S-Adenosyl-L-homocysteine (R07773, EC 2.1.1.195). Catalysed by cobalt-precorrin-5B (C1)-methyltransferase: Mboo_1224.
(9) Cobalt-precorrin 6 => Cobalt-dihydro-precorrin 6. Reaction R05812. No gene is listed for this step.
(10) Cobalt-dihydro-precorrin 6 => Cobalt-precorrin 7. Cobalt-dihydro-precorrin 6 + S-Adenosyl-L-methionine <=> Cobalt-precorrin 7 + S-Adenosyl-L-homocysteine + CO2 (R07774, EC 2.1.1.196). Catalysed by cobalt-precorrin-6B (C15)-methyltransferase: Mboo_1230.
(11) Cobalt-precorrin 7 => Cobalt-precorrin 8. Cobalt-precorrin 7 + S-Adenosyl-L-methionine <=> Cobalt-precorrin 8 + S-Adenosyl-L-homocysteine (R07775, EC 2.1.1.289). Catalysed by cobalt-precorrin-7 (C5)-methyltransferase: Mboo_1223.
(12) Cobalt-precorrin 8 <=> Cobyrinate (R05814, EC 5.4.99.60). Catalysed by precorrin-8X/cobalt-precorrin-8 methylmutase: Mboo_1225.
(13) Cobyrinate => Cob(II)yrinate a,c diamide. Cobyrinate + 2 L-Glutamine + 2 ATP + 2 H2O <=> Cob(II)yrinate a,c diamide + 2 L-Glutamate + 2 ADP + 2 Orthophosphate (R05815, EC 6.3.5.11). Catalysed by cobyrinic acid a,c-diamide synthase: Mboo_0220.

[Reaction sequence 3 (genes listed for only part of it)]
(1) L-Glutamyl-tRNA(Glu) => (S)-4-Amino-5-oxopentanoate. L-Glutamyl-tRNA(Glu) + NADPH + H+ <=> (S)-4-Amino-5-oxopentanoate + tRNA(Glu) + NADP+ (R04109, EC 1.2.1.70). Catalysed by glutamyl-tRNA reductase: Mboo_1238.
(2) (S)-4-Amino-5-oxopentanoate => 5-Aminolevulinate. 5-Aminolevulinate <=> (S)-4-Amino-5-oxopentanoate (R02272, EC 5.4.3.8). Catalysed by glutamate-1-semialdehyde 2,1-aminomutase: Mboo_1235.
(3) 5-Aminolevulinate => Porphobilinogen. 2 5-Aminolevulinate <=> Porphobilinogen + 2 H2O (R00036, EC 4.2.1.24). Catalysed by porphobilinogen synthase: Mboo_1236.
(4) Porphobilinogen => Hydroxymethylbilane. 4 Porphobilinogen + H2O <=> Hydroxymethylbilane + 4 Ammonia (R00084, EC 2.5.1.61). Catalysed by hydroxymethylbilane synthase: Mboo_1234.
(5) Hydroxymethylbilane => Uroporphyrinogen III. Hydroxymethylbilane <=> Uroporphyrinogen III + H2O (R03165, EC 4.2.1.75). Catalysed by uroporphyrinogen-III synthase: Mboo_0514.
(6) Uroporphyrinogen III => Precorrin 2. Reaction R03194 (Mboo_1233), as in step 1 of reaction sequence 2.
(7) Precorrin 2 => Sirohydrochlorin. Reaction R03947 (Mboo_1239), as in step 2 of reaction sequence 2.
(8) Sirohydrochlorin => Siroheme. Reaction R02864. No gene is listed for this step.

[Reaction sequence 4 (genes listed for only part of it)]
(1) Uroporphyrinogen III => Precorrin 2. Reaction R03194 (Mboo_1233), as in step 1 of reaction sequence 2.
(2) Precorrin 2 => Precorrin 3A. S-Adenosyl-L-methionine + Precorrin 2 <=> S-Adenosyl-L-homocysteine + Precorrin 3A + H+ (R03948, EC 2.1.1.130). Catalysed by precorrin-2/cobalt-factor-2 C20-methyltransferase: Mboo_1229.
(3) Precorrin 3A => Precorrin 3B. Reaction R05217. No gene is listed for this step.
(4) Precorrin 3B => Precorrin 4. S-Adenosyl-L-methionine + Precorrin 3B <=> S-Adenosyl-L-homocysteine + Precorrin 4 (R05180, EC 2.1.1.131). Catalysed by precorrin-3B C17-methyltransferase / cobalt-factor III methyltransferase: Mboo_1226.
(5) Precorrin 4 => Precorrin 5. S-Adenosyl-L-methionine + Precorrin 4 <=> S-Adenosyl-L-homocysteine + Precorrin 5 (R05181, EC 2.1.1.133). Catalysed by precorrin-4/cobalt-precorrin-4 C11-methyltransferase: Mboo_1228.
(6) Precorrin 5 => Precorrin 6X. Reaction R05219. No gene is listed for this step.
(7) Precorrin 6X => Precorrin 6Y. Reaction R05150. No gene is listed for this step.
(8) Precorrin 6Y => Precorrin 8X. Reaction R05149. No gene is listed for this step.
(9) Precorrin 8X <=> Hydrogenobyrinate (R05177, EC 5.4.99.61). Catalysed by precorrin-8X/cobalt-precorrin-8 methylmutase: Mboo_1225.
(10) Hydrogenobyrinate => Hydrogenobyrinate a,c diamide. Hydrogenobyrinate + 2 L-Glutamine + 2 ATP + 2 H2O <=> Hydrogenobyrinate a,c diamide + 2 Orthophosphate + 2 L-Glutamate + 2 ADP (R05224, EC 6.3.5.9). Catalysed by cobyrinic acid a,c-diamide synthase: Mboo_0220.
(11) Hydrogenobyrinate a,c diamide => Cob(II)yrinate a,c diamide. Reaction R05227. No gene is listed for this step.

[Reaction sequence 5]
(1) Sirohydrochlorin => Nickel-sirohydrochlorin. Sirohydrochlorin + Nickel(2+) <=> Nickel-sirohydrochlorin + 2 H+ (R11626, EC 4.99.1.11). Catalysed by sirohydrochlorin cobalto/nickelchelatase: Mboo_1417.
(2) Nickel-sirohydrochlorin => Nickel-sirohydrochlorin a,c-diamide. Nickel-sirohydrochlorin + 2 ATP + 2 L-Glutamine + 2 H2O <=> Nickel-sirohydrochlorin a,c-diamide + 2 ADP + 2 L-Glutamate + 2 Orthophosphate (R11627, EC 6.3.5.12). Catalysed by Ni-sirohydrochlorin a,c-diamide synthase: Mboo_1420.
(3) Nickel-sirohydrochlorin a,c-diamide => 15,17(3)-Seco-F430-17(3)-acid. ATP + Nickel-sirohydrochlorin a,c-diamide + 3 Reduced acceptor + H2O <=> ADP + Orthophosphate + 15,17(3)-Seco-F430-17(3)-acid + 3 Acceptor (R11628, EC 6.3.3.7). Catalysed by Ni-sirohydrochlorin a,c-diamide reductive cyclase subunit CfbD: Mboo_1419.
(4) 15,17(3)-Seco-F430-17(3)-acid => Coenzyme F430. 15,17(3)-Seco-F430-17(3)-acid + ATP <=> Coenzyme F430 + ADP + Orthophosphate (R11629, EC 6.4.1.9). Catalysed by coenzyme F430 synthetase: Mboo_1418.

[Further reactions]
- L-Glutamate => L-Glutamyl-tRNA(Glu). tRNA(Glu) + L-Glutamate + ATP <=> L-Glutamyl-tRNA(Glu) + Diphosphate + AMP (R05578, EC 6.1.1.17). Catalysed by glutamyl-tRNA synthetase: Mboo_2208.
- Adenosyl cobyrinate a,c diamide => Adenosyl cobyrinate hexaamide. Adenosyl cobyrinate a,c diamide + 4 L-Glutamine + 4 ATP + 4 H2O <=> Adenosyl cobyrinate hexaamide + 4 L-Glutamate + 4 Orthophosphate + 4 ADP (R05225, EC 6.3.5.10). Catalysed by adenosylcobyric acid synthase: Mboo_1901.
- Adenosyl cobyrinate hexaamide => Adenosyl cobinamide. ATP + Adenosyl cobyrinate hexaamide + (R)-1-Aminopropan-2-ol <=> ADP + Orthophosphate + Adenosyl cobinamide (R07302, EC 6.3.1.10). Catalysed by adenosylcobinamide-phosphate synthase: Mboo_0007.
- Adenosyl cobyrinate hexaamide => Adenosyl cobinamide phosphate. Adenosyl cobyrinate hexaamide + D-1-Aminopropan-2-ol O-phosphate + ATP <=> Adenosyl cobinamide phosphate + ADP + Orthophosphate (R06529, EC 6.3.1.10). Catalysed by adenosylcobinamide-phosphate synthase: Mboo_0007.
- Adenosyl cobinamide phosphate => Adenosine-GDP-cobinamide. Adenosyl cobinamide phosphate + GTP <=> Adenosine-GDP-cobinamide + Diphosphate (R05222, EC 2.7.7.62). Catalysed by adenosylcobinamide-phosphate guanylyltransferase: Mboo_1407.
- Adenosine-GDP-cobinamide + alpha-Ribazole => Cobamide coenzyme. Cobamide coenzyme + GMP <=> Adenosine-GDP-cobinamide + alpha-Ribazole (R05223, EC 2.7.8.26). Catalysed by adenosylcobinamide-GDP ribazoletransferase: Mboo_0701.
- Adenosyl cobinamide => Adenosyl cobyrinate hexaamide. Adenosyl cobyrinate hexaamide + (R)-1-Aminopropan-2-ol <=> Adenosyl cobinamide + H2O (R05226, EC 3.5.1.90). Catalysed by adenosylcobinamide hydrolase: Mboo_0181.
- L-Threonine O-3-phosphate => D-1-Aminopropan-2-ol O-phosphate. L-Threonine O-3-phosphate <=> D-1-Aminopropan-2-ol O-phosphate + CO2 (R06530, EC 4.1.1.81). Catalysed by threonine-phosphate decarboxylase: Mboo_1406.

The pathway described above: Porphyrin metabolism - Methanoregula boonei
KEGG pathway mbn00860
Class: Metabolism > Metabolism of cofactors and vitamins

[Modules complete in this genome]
- Heme biosynthesis, archaea, siroheme => heme (M00847)
